Organism: Candidatus Formimonas warabiya DCMF, genome GCF_002777255.1 (Clostridia); 8 of 12 orthologous groups of one pathway present.

- ribA, GTP cyclohydrolase II (COG0807; EC 3.5.4.25): DCMF_RS07785 (WP_148133908.1, 398 aa)
- ArfB, 2-amino-5-formylamino-6-ribosylaminopyrimidin-4-one 5'-monophosphate deformylase (COG1402; EC 3.5.1.102): DCMF_RS26695 (WP_148137260.1, 245 aa)
- RibD1, Diaminohydroxyphosphoribosylaminopyrimidine deaminase (COG0117; EC 3.5.4.26): DCMF_RS07795 (WP_236860216.1, 368 aa)
- RibD2, 5-amino-6-(5-phosphoribosylamino)uracil reductase (COG1985; EC 1.1.1.193): DCMF_RS07795 (WP_236860216.1, 368 aa)
- RibB, 3,4-dihydroxy-2-butanone 4-phosphate synthase (COG0108; EC 4.1.99.12): DCMF_RS07785 (WP_148133908.1, 398 aa)
- RibE, 6,7-dimethyl-8-ribityllumazine synthase (COG0054; EC 2.5.1.78): DCMF_RS07780 (WP_148133907.1, 153 aa)
- RibC, Riboflavin synthase (COG0307; EC 2.5.1.9): DCMF_RS07790 (WP_148137788.1, 218 aa)
- RibF1, FAD synthase (COG0196; EC 2.7.7.2): DCMF_RS04885 (WP_148133383.1, 316 aa), DCMF_RS24485 (WP_148136859.1, 286 aa)
Not found in this genome: gch3 (COG2429), RibCA (COG1731), RifK (COG1339), RibL (COG0615)

Pathway or system: Riboflavin/FAD biosynthesis.
